Thiamine diphosphate biosynthesis in Gluconobacter morbifer G707

Class: Cofactor biosynthesis. Proteins placed by automatic annotation (unreviewed entries).

Sub-pathway: thiamine diphosphate from thiamine phosphate
Step 1 of 1: thiamine-phosphate kinase (EC 2.7.4.16). Genes: thiL (GMO_12340, G6XI24)
  thiamine phosphate + ATP = thiamine diphosphate + ADP [RHEA:15913]
